Clusters of the STRING functional association network
Organism: Panicum hallii var. hallii
Each line gives the genes, then the name.

GQ55_9G137200, GQ55_9G202100, GQ55_9G368100, GQ55_9G487100, GQ55_9G593200, GQ55_7G007800, GQ55_6G053500, GQ55_6G117000, GQ55_5G074700, GQ55_5G187600, GQ55_5G214800, GQ55_5G233100, GQ55_4G115700, GQ55_4G310400, GQ55_4G325300, GQ55_4G333300, GQ55_4G362700, GQ55_3G108800, GQ55_3G155200, GQ55_3G210500, GQ55_3G335800, GQ55_3G456400, GQ55_3G458900, GQ55_2G038000, GQ55_2G197100, GQ55_2G445100, GQ55_2G476300, GQ55_1G002800, GQ55_1G124200, GQ55_1G416300 -> Mixed, incl. GTPase complex, and Mitogen-activated protein (MAP) kinase, conserved site
GQ55_9G137200, GQ55_9G202100, GQ55_9G368100, GQ55_9G487100, GQ55_9G593200, GQ55_7G007800, GQ55_6G053500, GQ55_6G117000, GQ55_5G074700, GQ55_5G214800, GQ55_5G233100, GQ55_4G333300, GQ55_4G362700, GQ55_3G108800, GQ55_3G155200, GQ55_3G210500, GQ55_3G335800, GQ55_3G456400, GQ55_3G458900, GQ55_2G038000, GQ55_2G445100, GQ55_2G476300, GQ55_1G002800, GQ55_1G124200 -> Mixed, incl. GTPase complex, and Mitogen-activated protein (MAP) kinase, conserved site
GQ55_9G137200, GQ55_9G368100, GQ55_9G593200, GQ55_7G007800, GQ55_6G053500, GQ55_6G117000, GQ55_5G214800, GQ55_4G333300, GQ55_4G362700, GQ55_3G155200, GQ55_3G210500, GQ55_3G456400, GQ55_3G458900, GQ55_2G038000, GQ55_2G476300, GQ55_1G002800, GQ55_1G124200 -> Mixed, incl. GTPase complex, and Mitogen-activated protein (MAP) kinase, conserved site
GQ55_9G169900, GQ55_9G472200, GQ55_9G472300, GQ55_8G043200, GQ55_8G088500, GQ55_8G245600, GQ55_5G060400, GQ55_5G523500, GQ55_5G541400, GQ55_4G272200, GQ55_3G028900, GQ55_3G288500, GQ55_3G288700, GQ55_3G434100, GQ55_2G099500, GQ55_2G276900, GQ55_2G463300, GQ55_1G098200, GQ55_1G099800, GQ55_1G392900 -> Mixed, incl. Annexin, and EXPERA domain
GQ55_9G472200, GQ55_8G088500, GQ55_8G245600, GQ55_5G060400, GQ55_3G028900, GQ55_3G434100, GQ55_2G276900, GQ55_2G463300, GQ55_1G098200, GQ55_1G099800, GQ55_1G392900 -> Mixed, incl. Annexin D, plant, and EXPERA domain
GQ55_9G472200, GQ55_8G245600, GQ55_3G028900, GQ55_2G276900, GQ55_2G463300, GQ55_1G099800 -> Annexin D, plant, and IQ domain-containing protein IQM
GQ55_9G137200, GQ55_9G368100, GQ55_9G593200, GQ55_6G053500, GQ55_6G117000, GQ55_4G333300, GQ55_3G155200, GQ55_3G210500, GQ55_3G458900, GQ55_2G038000, GQ55_2G476300, GQ55_1G124200 -> Mixed, incl. GTPase complex, and Phenotypic switching
GQ55_9G137200, GQ55_9G593200, GQ55_6G053500, GQ55_6G117000, GQ55_4G333300, GQ55_2G476300, GQ55_1G124200 -> Mixed, incl. GTPase complex, and Phenotypic switching
GQ55_9G169900, GQ55_9G472300, GQ55_5G523500, GQ55_5G541400, GQ55_3G288500, GQ55_3G288700 -> SOUL haem-binding protein, and Annexin
GQ55_9G002800, GQ55_9G130700, GQ55_9G173000, GQ55_9G236000, GQ55_9G342500, GQ55_9G535200, GQ55_9G544200, GQ55_9G619500, GQ55_8G196000, GQ55_8G253300, GQ55_7G237800, GQ55_7G245000, GQ55_6G029800, GQ55_6G062600, GQ55_5G223800, GQ55_5G259100, GQ55_5G525600, GQ55_5G526500, GQ55_5G526100, GQ55_5G525900, GQ55_5G528300, GQ55_4G009200, GQ55_4G009000, GQ55_4G008900, GQ55_4G032000, GQ55_4G065200, GQ55_4G075200, GQ55_4G126200, GQ55_4G126600, GQ55_4G214700, GQ55_4G249200, GQ55_4G319200, GQ55_4G333000, GQ55_3G039500, GQ55_3G076400, GQ55_3G076100, GQ55_3G229800, GQ55_3G439800, GQ55_2G166400, GQ55_2G452600, GQ55_2G452700, GQ55_1G119400, GQ55_1G130800, GQ55_1G155500, GQ55_1G249600, GQ55_1G290600, GQ55_1G301800, GQ55_1G326900, GQ55_1G334300, GQ55_1G334400, GQ55_1G377000 -> GDSL lipase/esterase-like, plant, and Potato inhibitor I family
GQ55_9G002800, GQ55_9G130700, GQ55_9G173000, GQ55_9G236000, GQ55_9G342500, GQ55_9G535200, GQ55_9G544200, GQ55_9G619500, GQ55_8G196000, GQ55_7G245000, GQ55_6G029800, GQ55_5G223800, GQ55_5G259100, GQ55_5G525600, GQ55_5G526500, GQ55_5G526100, GQ55_5G528300, GQ55_4G009200, GQ55_4G009000, GQ55_4G008900, GQ55_4G032000, GQ55_4G065200, GQ55_4G075200, GQ55_4G126200, GQ55_4G126600, GQ55_4G214700, GQ55_4G319200, GQ55_4G333000, GQ55_3G039500, GQ55_3G076400, GQ55_3G076100, GQ55_3G229800, GQ55_3G439800, GQ55_2G166400, GQ55_2G452600, GQ55_2G452700, GQ55_1G119400, GQ55_1G130800, GQ55_1G155500, GQ55_1G249600, GQ55_1G290600, GQ55_1G334300, GQ55_1G334400, GQ55_1G377000 -> GDSL lipase/esterase-like, plant, and Domain of unknown function DUF4220
GQ55_9G130700, GQ55_9G236000, GQ55_9G342500, GQ55_9G535200, GQ55_8G196000, GQ55_7G245000, GQ55_6G029800, GQ55_5G223800, GQ55_5G259100, GQ55_5G525600, GQ55_5G526100, GQ55_5G528300, GQ55_4G009200, GQ55_4G009000, GQ55_4G008900, GQ55_4G065200, GQ55_4G075200, GQ55_4G126200, GQ55_4G126600, GQ55_4G214700, GQ55_4G319200, GQ55_4G333000, GQ55_3G039500, GQ55_3G076400, GQ55_3G229800, GQ55_3G439800, GQ55_2G166400, GQ55_2G452600, GQ55_2G452700, GQ55_1G119400, GQ55_1G130800, GQ55_1G155500, GQ55_1G249600, GQ55_1G290600, GQ55_1G334300, GQ55_1G334400, GQ55_1G377000 -> GDSL lipase/esterase-like, plant, and Calcineurin-like phosphoesterase
GQ55_9G342500, GQ55_9G535200, GQ55_8G196000, GQ55_7G245000, GQ55_6G029800, GQ55_5G525600, GQ55_5G526100, GQ55_4G009200, GQ55_4G009000, GQ55_4G008900, GQ55_4G065200, GQ55_4G075200, GQ55_4G126200, GQ55_4G126600, GQ55_4G214700, GQ55_4G319200, GQ55_4G333000, GQ55_3G039500, GQ55_3G076400, GQ55_3G229800, GQ55_3G439800, GQ55_2G166400, GQ55_2G452600, GQ55_1G119400, GQ55_1G155500, GQ55_1G334300, GQ55_1G334400, GQ55_1G377000 -> GDSL lipase/esterase-like, plant, and Calcineurin-like phosphoesterase
GQ55_9G535200, GQ55_8G196000, GQ55_7G245000, GQ55_5G525600, GQ55_5G526100, GQ55_4G009200, GQ55_4G009000, GQ55_4G008900, GQ55_4G065200, GQ55_4G075200, GQ55_4G126200, GQ55_4G214700, GQ55_4G333000, GQ55_2G166400, GQ55_1G119400, GQ55_1G155500 -> GDSL lipase/esterase-like, plant
GQ55_5G525600, GQ55_5G526100, GQ55_4G009000, GQ55_4G008900, GQ55_4G126200, GQ55_4G214700, GQ55_2G166400 -> GDSL lipase/esterase-like, plant
GQ55_9G535200, GQ55_7G245000, GQ55_4G009200, GQ55_1G119400, GQ55_1G155500 -> GDSL lipase/esterase-like, plant
GQ55_9G342500, GQ55_6G029800, GQ55_4G126600, GQ55_4G319200, GQ55_3G039500, GQ55_3G076400, GQ55_3G229800, GQ55_3G439800, GQ55_2G452600, GQ55_1G334300, GQ55_1G334400, GQ55_1G377000 -> Lipase, GDSL, active site, and GDSL lipase/esterase-like, plant
GQ55_9G342500, GQ55_6G029800, GQ55_4G126600, GQ55_3G039500, GQ55_3G229800, GQ55_3G439800, GQ55_1G334400 -> Lipase, GDSL, active site, and GDSL lipase/esterase-like, plant
GQ55_4G319200, GQ55_3G076400, GQ55_2G452600, GQ55_1G334300, GQ55_1G377000 -> Lipase, GDSL, active site, and GDSL lipase/esterase-like, plant
GQ55_9G236000, GQ55_5G259100, GQ55_5G528300, GQ55_2G452700, GQ55_1G130800, GQ55_1G290600 -> GDSL lipase/esterase-like, plant
GQ55_8G253300, GQ55_7G237800, GQ55_6G062600, GQ55_5G525900, GQ55_4G249200, GQ55_1G301800, GQ55_1G326900 -> Mixed, incl. Potato inhibitor I family, and Major pollen allergen Lol pI
GQ55_9G306100, GQ55_9G306300, GQ55_5G223500, GQ55_5G223700, GQ55_3G007600, GQ55_3G064900, GQ55_3G074000, GQ55_3G076200, GQ55_3G266200, GQ55_2G405300, GQ55_1G006500, GQ55_1G065600 -> GDSL lipase/esterase
GQ55_9G306100, GQ55_9G306300, GQ55_3G007600, GQ55_3G064900, GQ55_3G266200, GQ55_2G405300 -> GDSL lipase/esterase
GQ55_4G011200, GQ55_4G021900, GQ55_4G022100, GQ55_4G090700, GQ55_3G024500 -> Mixed, incl. Ribonuclease H domain, and Domain of unknown function DUF547
GQ55_6G016500, GQ55_5G067800, GQ55_3G077100, GQ55_2G033600, GQ55_2G202500, GQ55_1G059200 -> Mixed, incl. Protein of unknown function (DUF565), and SPARK domain
GQ55_9G560600, GQ55_5G136000, GQ55_5G202400, GQ55_5G204700, GQ55_2G385800 -> Mixed, incl. O-acyltransferase WSD1-like, and Legume lectin, beta chain, Mn/Ca-binding site
GQ55_9G004300, GQ55_9G092300, GQ55_9G114400, GQ55_9G131500, GQ55_9G129200, GQ55_9G182600, GQ55_9G359200, GQ55_9G384200, GQ55_9G469400, GQ55_9G484500, GQ55_9G496700, GQ55_9G643600, GQ55_9G648100, GQ55_8G007600, GQ55_8G199200, GQ55_8G219400, GQ55_7G027900, GQ55_7G111200, GQ55_7G124800, GQ55_7G157200, GQ55_7G193500, GQ55_6G013400, GQ55_6G170800, GQ55_6G196600, GQ55_6G263300, GQ55_5G038300, GQ55_5G109200, GQ55_5G231300, GQ55_4G070500, GQ55_4G076900, GQ55_4G194500, GQ55_4G261400, GQ55_4G300500, GQ55_3G006400, GQ55_3G082300, GQ55_3G111900, GQ55_3G141000, GQ55_3G222700, GQ55_3G305900, GQ55_3G366900, GQ55_2G183900, GQ55_2G184200, GQ55_2G257300, GQ55_2G261100, GQ55_2G266900, GQ55_2G311700, GQ55_2G415200, GQ55_2G456700, GQ55_2G480800, GQ55_1G029300, GQ55_1G042300, GQ55_1G066600, GQ55_1G230900, GQ55_1G371800, GQ55_1G418700, GQ55_1G438500 -> Mixed, incl. Energy dependent regulation of mTOR by LKB1-AMPK, and Mo25-like
GQ55_9G004300, GQ55_9G092300, GQ55_9G114400, GQ55_9G131500, GQ55_9G129200, GQ55_9G359200, GQ55_9G384200, GQ55_9G496700, GQ55_9G648100, GQ55_8G007600, GQ55_8G199200, GQ55_8G219400, GQ55_7G027900, GQ55_7G111200, GQ55_7G124800, GQ55_7G193500, GQ55_6G013400, GQ55_6G170800, GQ55_6G196600, GQ55_6G263300, GQ55_5G038300, GQ55_5G109200, GQ55_5G231300, GQ55_4G076900, GQ55_4G194500, GQ55_4G300500, GQ55_3G006400, GQ55_3G082300, GQ55_3G111900, GQ55_3G141000, GQ55_3G222700, GQ55_3G305900, GQ55_2G183900, GQ55_2G184200, GQ55_2G257300, GQ55_2G261100, GQ55_2G266900, GQ55_2G311700, GQ55_2G480800, GQ55_1G029300, GQ55_1G042300, GQ55_1G066600, GQ55_1G230900, GQ55_1G371800, GQ55_1G438500 -> Energy dependent regulation of mTOR by LKB1-AMPK, and Tryptophan/tyrosine permease family
GQ55_9G004300, GQ55_9G114400, GQ55_9G129200, GQ55_9G359200, GQ55_9G496700, GQ55_9G648100, GQ55_7G027900, GQ55_7G111200, GQ55_7G124800, GQ55_6G170800, GQ55_6G263300, GQ55_5G038300, GQ55_5G109200, GQ55_5G231300, GQ55_4G076900, GQ55_3G111900, GQ55_3G141000, GQ55_3G222700, GQ55_2G183900, GQ55_2G184200, GQ55_2G257300, GQ55_2G311700, GQ55_2G480800, GQ55_1G029300, GQ55_1G042300, GQ55_1G066600, GQ55_1G438500 -> Energy dependent regulation of mTOR by LKB1-AMPK, and Laforin-like, dual specificity phosphatase domain
GQ55_9G004300, GQ55_9G114400, GQ55_9G359200, GQ55_9G496700, GQ55_7G111200, GQ55_6G263300, GQ55_5G038300, GQ55_5G109200, GQ55_5G231300, GQ55_3G141000, GQ55_3G222700, GQ55_2G184200, GQ55_2G257300, GQ55_2G480800, GQ55_1G042300 -> Energy dependent regulation of mTOR by LKB1-AMPK
GQ55_9G114400, GQ55_9G359200, GQ55_6G263300, GQ55_5G038300, GQ55_3G222700, GQ55_2G184200 -> Mixed, incl. Nucleotide-activated protein kinase complex, and Opioid Signalling
GQ55_9G004300, GQ55_7G111200, GQ55_5G109200, GQ55_3G141000, GQ55_2G480800 -> Maltose binding, and ASC domain superfamily
GQ55_9G648100, GQ55_7G027900, GQ55_6G170800, GQ55_3G111900, GQ55_2G183900, GQ55_2G311700 -> Mixed, incl. Laforin-like, dual specificity phosphatase domain, and Transcription regulator Fhl1/FHA1
GQ55_9G092300, GQ55_9G131500, GQ55_9G384200, GQ55_8G007600, GQ55_8G199200, GQ55_8G219400, GQ55_7G193500, GQ55_6G013400, GQ55_6G196600, GQ55_4G194500, GQ55_4G300500, GQ55_3G006400, GQ55_3G082300, GQ55_3G305900, GQ55_2G261100, GQ55_2G266900 -> Mixed, incl. TOR complex, and Chk1/Chk2(Cds1) mediated inactivation of Cyclin B:Cdk1 complex
GQ55_9G092300, GQ55_9G131500, GQ55_9G384200, GQ55_8G007600, GQ55_8G219400, GQ55_7G193500, GQ55_6G013400, GQ55_4G300500, GQ55_3G006400, GQ55_3G305900, GQ55_2G266900 -> TOR complex, and Choline/ethanolamine kinase
GQ55_9G131500, GQ55_8G007600, GQ55_6G013400, GQ55_4G300500, GQ55_2G266900 -> TOR complex, and Choline/ethanolamine kinase
GQ55_9G487100, GQ55_5G074700, GQ55_5G233100, GQ55_3G108800, GQ55_3G335800, GQ55_2G445100 -> Mixed, incl. G-protein beta:gamma signalling, and Serine/Threonine Kinase AGC, catalytic domain
GQ55_9G484500, GQ55_4G261400, GQ55_2G415200, GQ55_2G456700, GQ55_1G418700 -> Mo25-like, and STE20-related kinase adapter protein alpha/beta-like
GQ55_9G087700, GQ55_9G181100, GQ55_9G400300, GQ55_9G528900, GQ55_9G542600, GQ55_9G636600, GQ55_8G018800, GQ55_8G031500, GQ55_7G143900, GQ55_7G181900, GQ55_7G197700, GQ55_7G228000, GQ55_7G289200, GQ55_7G335100, GQ55_7G340400, GQ55_6G058300, GQ55_6G082400, GQ55_6G120100, GQ55_5G028300, GQ55_5G035000, GQ55_5G136300, GQ55_5G204400, GQ55_5G243900, GQ55_5G279700, GQ55_5G492300, GQ55_4G190800, GQ55_4G290900, GQ55_4G318200, GQ55_3G017400, GQ55_3G126000, GQ55_3G144800, GQ55_3G223500, GQ55_3G393400, GQ55_2G376100, GQ55_1G012200, GQ55_1G059500, GQ55_1G283600, GQ55_1G319000, GQ55_1G410200, GQ55_1G418800, GQ55_1G423000 -> Autophagy - other, and phosphatidylinositol-3,5-bisphosphate binding
GQ55_9G087700, GQ55_9G181100, GQ55_9G400300, GQ55_9G528900, GQ55_9G542600, GQ55_9G636600, GQ55_8G018800, GQ55_8G031500, GQ55_7G181900, GQ55_7G197700, GQ55_7G228000, GQ55_7G289200, GQ55_7G335100, GQ55_7G340400, GQ55_6G058300, GQ55_6G082400, GQ55_6G120100, GQ55_5G035000, GQ55_5G204400, GQ55_5G243900, GQ55_5G279700, GQ55_4G190800, GQ55_4G290900, GQ55_4G318200, GQ55_3G017400, GQ55_3G144800, GQ55_3G223500, GQ55_3G393400, GQ55_2G376100, GQ55_1G012200, GQ55_1G059500, GQ55_1G283600, GQ55_1G319000, GQ55_1G410200, GQ55_1G418800, GQ55_1G423000 -> Autophagy - other, and Next to BRCA1, central domain
